CMP-3-deoxy-D-manno-octulosonate biosynthesis in Denitromonas halophila

Class: Nucleotide-sugar biosynthesis. Proteins placed by automatic annotation (unreviewed entries).

Sub-pathway: CMP-3-deoxy-D-manno-octulosonate from 3-deoxy-D-manno-octulosonate and CTP
Step 1 of 1: 3-deoxy-manno-octulosonate cytidylyltransferase (EC 2.7.7.38). Genes: kdsB (FHP91_06905, A0A557QYY2)
  3-deoxy-alpha-D-manno-oct-2-ulosonate + CTP = CMP-3-deoxy-beta-D-manno-octulosonate + diphosphate [RHEA:23448]
